Pathway: Toluene degradation - Thermus sp. CCB_US3_UF1
KEGG pathway thc00623
Organism: Thermus sp. CCB_US3_UF1 (Prokaryotes > Bacteria > Deinococcota > Thermus)
Projected from a reference pathway through KEGG orthologs, so not all of it need apply to this organism.
Class: Metabolism > Xenobiotics biodegradation and metabolism

Reactions
* Benzaldehyde => Benzoate. Benzaldehyde + NAD+ + H2O <=> Benzoate + NADH + H+ (R01419, EC 1.2.1.28). Catalysed by benzaldehyde dehydrogenase (NAD): TCCBUS3UF1_12960.
* 3-Hydroxybenzaldehyde => 3-Hydroxybenzoate. 3-Hydroxybenzaldehyde + NAD+ + H2O <=> 3-Hydroxybenzoate + NADH + H+ (R07667, EC 1.2.1.28). Catalysed by benzaldehyde dehydrogenase (NAD): TCCBUS3UF1_12960.
* 4-Hydroxybenzaldehyde => 4-Hydroxybenzoate. 4-Hydroxybenzaldehyde + NAD+ + H2O <=> 4-Hydroxybenzoate + NADH + H+ (R01293, EC 1.2.1.28). Catalysed by benzaldehyde dehydrogenase (NAD): TCCBUS3UF1_12960.
